A KEGG organism pathway
Organism: Defluviitoga tunisiensis (Prokaryotes > Bacteria > Thermotogota > Defluviitoga)
The steps and any description are KEGG's general ones. This genome's genes are matched to them by orthology.

Reaction sequence 1 (genes listed for only part of it):
1. D-Ribulose 5-phosphate + Formaldehyde => D-arabino-Hex-3-ulose 6-phosphate. Reaction R05338. No gene is listed for this step.
2. D-arabino-Hex-3-ulose 6-phosphate => D-Fructose 6-phosphate. Reaction R05339. No gene is listed for this step.
3. D-Fructose 6-phosphate => D-Fructose 1,6-bisphosphate. ATP + D-Fructose 6-phosphate <=> ADP + D-Fructose 1,6-bisphosphate (R00756, EC 2.7.1.11). Catalysed by 6-phosphofructokinase 1: pfkA (DTL3_1375); ATP-dependent phosphofructokinase / diphosphate-dependent phosphofructokinase: DTL3_1428, DTL3_1758.
4. D-Fructose 1,6-bisphosphate <=> D-Glyceraldehyde 3-phosphate. D-Fructose 1,6-bisphosphate <=> Glycerone phosphate + D-Glyceraldehyde 3-phosphate (R01068, EC 4.1.2.13). Catalysed by fructose-bisphosphate aldolase, class II: fba (DTL3_0485); fructose-bisphosphate aldolase, class I: DTL3_0428.

Further reactions:
  Glycine => L-Serine. 5,10-Methylenetetrahydrofolate + Glycine + H2O <=> Tetrahydrofolate + L-Serine (R00945, EC 2.1.2.1). Catalysed by glycine hydroxymethyltransferase: glyA (DTL3_1580).
  D-Glycerate => 2-Phospho-D-glycerate. D-Glycerate + ATP <=> 2-Phospho-D-glycerate + ADP (R08572, EC 2.7.1.165). Catalysed by glycerate 2-kinase: gck (DTL3_0580).
  2-Phospho-D-glycerate <=> Phosphoenolpyruvate. 2-Phospho-D-glycerate <=> Phosphoenolpyruvate + H2O (R00658, EC 4.2.1.11). Catalysed by enolase 1/2/3: eno (DTL3_1441).
  Acetate <=> Acetyl phosphate. ATP + Acetate <=> ADP + Acetyl phosphate (R00315, EC 2.7.2.1). Catalysed by acetate kinase: ackA (DTL3_0486).
  Acetyl phosphate <=> Acetyl-CoA. Acetyl-CoA + Orthophosphate <=> CoA + Acetyl phosphate (R00230, EC 2.3.1.8). Catalysed by phosphate acetyltransferase: pta (DTL3_1573).
  (2R)-O-Phospho-3-sulfolactate => (2R)-3-Sulfolactate. (2R)-O-Phospho-3-sulfolactate + H2O <=> (2R)-3-Sulfolactate + Orthophosphate (R05789, EC 3.1.3.71). Catalysed by 2-phosphosulfolactate phosphatase: DTL3_0932.
  D-Fructose 1,6-bisphosphate => D-Fructose 6-phosphate. D-Fructose 1,6-bisphosphate + H2O <=> D-Fructose 6-phosphate + Orthophosphate (R00762, EC 3.1.3.11). Catalysed by fructose-1,6-bisphosphatase II: glpX (DTL3_0203).
  O-Phospho-L-serine => L-Serine. O-Phospho-L-serine + H2O <=> L-Serine + Orthophosphate (R00582, EC 3.1.3.3). Catalysed by phosphoserine phosphatase: DTL3_0933.
  L-Serine => 5,10-Methylenetetrahydromethanopterin. L-Serine + 5,6,7,8-Tetrahydromethanopterin <=> 5,10-Methylenetetrahydromethanopterin + Glycine + H2O (R09099, EC 2.1.2.1). Catalysed by glycine hydroxymethyltransferase: glyA.
  2-Phospho-D-glycerate <=> 3-Phospho-D-glycerate (R01518, EC 5.4.2.12). Catalysed by 2,3-bisphosphoglycerate-independent phosphoglycerate mutase: apgM (DTL3_1207).
  Acetyl-CoA => Pyruvate. 2 Reduced ferredoxin + Acetyl-CoA + CO2 + 2 H+ <=> 2 Oxidized ferredoxin + Pyruvate + CoA (R01196, EC 1.2.7.1). Catalysed by pyruvate ferredoxin oxidoreductase alpha subunit: porA (DTL3_0628); pyruvate ferredoxin oxidoreductase beta subunit: porB (DTL3_0627); pyruvate ferredoxin oxidoreductase delta subunit: DTL3_0629; pyruvate ferredoxin oxidoreductase gamma subunit: porC (DTL3_0630).

Compounds on the reference map, across all species:
CO2; Pyruvate; Acetyl-CoA; Acetate; Oxaloacetate; Glycine; Glyoxylate; Formate; L-Serine; Formaldehyde; Phosphoenolpyruvate; L-Tyrosine; D-Fructose 6-phosphate; Tetrahydrofolate; Glycerone phosphate; D-Glyceraldehyde 3-phosphate; Methanol; 5,10-Methylenetetrahydrofolate; (S)-Malate; Hydroxypyruvate; Glycerone; 3-Phospho-D-glycerate; D-Ribulose 5-phosphate; Methylamine; Acetyl phosphate; D-Xylulose 5-phosphate; CO; D-Glycerate; 2-Oxoadipate; D-Fructose 1,6-bisphosphate; Tyramine; Dimethylamine; Trimethylamine; Sulfoacetaldehyde; 2-Phospho-D-glycerate; Methanofuran; Coenzyme F420; Formylmethanofuran; O-Phospho-L-serine; S-Formylglutathione; N-Methyl-L-glutamate; Reduced coenzyme F420; Trimethylamine N-oxide; 5,6,7,8-Tetrahydromethanopterin; 5-Formyl-5,6,7,8-tetrahydromethanopterin; Methane; 3-Phosphonooxypyruvate; Coenzyme M; 2-(Methylthio)ethanesulfonate; 5,10-Methenyltetrahydromethanopterin; L-Malyl-CoA; 5,10-Methylenetetrahydromethanopterin; 5-Methyl-5,6,7,8-tetrahydromethanopterin; Coenzyme B; 5-Amino-6-(1-D-ribitylamino)uracil; Coenzyme M 7-mercaptoheptanoylthreonine-phosphate heterodisulfide; 3-Sulfopyruvate; D-arabino-Hex-3-ulose 6-phosphate; (2R)-O-Phospho-3-sulfolactate; (2R)-3-Sulfolactate; S-(Hydroxymethyl)glutathione; (R)-(Homo)2-citrate; 2-Oxopimelate; 2-Oxosuberate; 7-Oxoheptanoic acid; 7-Mercaptoheptanoic acid; 7-Mercaptoheptanoylthreonine; (-)-threo-Iso(homo)2-citrate; (R)-(Homo)3-citrate; (-)-threo-Iso(homo)3-citrate; 5-Methyl-H4SPT; Tetrahydrosarcinapterin; Coenzyme F420-3; Coenzyme F420-1; Coenzyme F420-0; 7,8-Didemethyl-8-hydroxy-5-deazariboflavin; (2S)-Lactyl-2-diphospho-5'-guanosine; (2S)-2-Phospholactate; cis-(Homo)2-aconitate; cis-(Homo)3-aconitate; gamma-Glutamyltyramine; (5-Formylfuran-3-yl)methyl phosphate; [5-(Aminomethyl)furan-3-yl]methyl phosphate; [5-(Aminomethyl)furan-3-yl]methyl diphosphate; (4-{4-[2-(gamma-L-Glutamylamino)ethyl]phenoxymethyl}furan-2-yl)methanamine; 5-Amino-5-(4-hydroxybenzyl)-6-(D-ribitylimino)-5,6-dihydrouracil; Dehydro coenzyme F420-0; Enolpyruvoyl-2-diphospho-5'-guanosine

Name of this pathway: Methane metabolism - Defluviitoga tunisiensis
KEGG pathway dtn00680
Class: Metabolism > Energy metabolism

Methane is metabolized principally by methanotrophs and methanogens in the global carbon cycle. Methanotrophs consume methane as the only source of carbon, while methanogens produce methane as a metabolic byproduct. Methylotrophs, which are microorganisms that can obtain energy for growth by oxidizing one-carbon compounds, such as methanol and methane, are situated between methanotrophs and methanogens. Methanogens can obtain energy for growth by converting a limited number of substrates to methane under anaerobic conditions. Three types of methanogenic pathways are known: CO2 to methane, methanol to methane, and acetate to methane. Methanogens use 2-mercaptoethanesulfonate (CoM; coenzyme M) as the terminal methyl carrier in methanogenesis and have four enzymes for CoM biosynthesis. Coenzyme B-Coenzyme M heterodisulfide reductase (Hdr), requiring for the final reaction steps of methanogenic pathway, is divided into two types: cytoplasmic HdrABC in most methanogens and membrane-bound HdrED in Methanosarcina species. In methanotrophs and methyltrophs methane is oxidized to form formaldehyde, which is at the diverging point for further oxidation to CO2 for energy source and assimilation for biosynthesis. There are three pathways that convert formaldehyde to C2 or C3 compounds: serine pathway, ribulose monophosphate pathway, and xylulose monophosphate pathway. The first two pathways are found in prokaryotes and the third is found in yeast. As a special case of methylotrophs, various amines can be used as carbon sources in trimethylamine metabolism.

Related pathways:
  Glycolysis / Gluconeogenesis; Pentose phosphate pathway; Glycine, serine and threonine metabolism; Lysine biosynthesis; Glyoxylate and dicarboxylate metabolism; Other carbon fixation pathways; Riboflavin metabolism; Folate biosynthesis; Nitrogen metabolism; Sulfur metabolism
